13-LOX and 13-HPL pathway

Organism: Brassica rapa
Source: Plant Reactome R-BRA-1119618; GO: lipoxygenase pathway (GO:0019372)

Inferred computationally, by protein orthology, from the curated rice pathway; names of forms and residue numbers follow that pathway's proteins.

Parent pathway: Secondary metabolism

Steps (the source gives no order):

Step 1. Lipoxygenase
Equation: LINA + O2 -> 13-HPOD
Compartment: cytosol
Where:
  LINA = linoleic acid
  13-HPOD = 13(S)-HPODE

Step 2. O2+linolenate->13-HPOT
Equation: ALA + O2 -> 13-HPOT
Compartment: cytosol
Catalysed by: Linoleate 13S-lipoxygenase., linoleate 13S-lipoxygenase activity (EC 1.13.11.12)
Where:
  ALA = alpha-linolenic acid
  13-HPOT = (9Z,11E,13S,15Z)-13-hydroperoxyoctadeca-9,11,15-trienoic acid
  Linoleate 13S-lipoxygenase. = any of Homologues of lipoxygenase protein (LOC_OS03G08220.1), Homologues of lipoxygenase (LOC_OS02G10120.1)
  Homologues of lipoxygenase protein (LOC_OS03G08220.1) = any of A02p025830.1_BraROA, A08g510310.1_BraROA, A09p074080.1_BraROA
  Homologues of lipoxygenase (LOC_OS02G10120.1) = any of A07p032670.1_BraROA, A02p018860.1_BraROA
Follows, from another pathway: a phosphatidylcholine+H2O->a 1-acyl-2-lyso-glycerophosphocholine+linolenate (in Jasmonic acid biosynthesis)

Participating genes (5): A02p018860.1_BraROA, A02p025830.1_BraROA, A07p032670.1_BraROA, A08g510310.1_BraROA, A09p074080.1_BraROA